# Phytohormone action > auxin > transport > polar auxin transport > regulatory protein (BIG)

Organism: Marchantia polymorpha
Source: MapMan bin assignment (PLAZA 5.0)

Genes assigned to this bin (1):
- Mapoly0031s0115

Identifier: 11.2.4.1.3
Parent bin: Phytohormone action > auxin > transport > polar auxin transport
